One subsystem of Solanum_lycopersicum_SEED_model (samseaver/Plant_Metabolomics_Chapter), a genome-scale metabolic model of Solanum lycopersicum: 46 reactions and 33 genes.
The model file names no subsystems; reactions are grouped by the subsystem or pathway that their identifiers have in BiGG, VMH, KEGG or MetaCyc, so a group may be only a fragment of its pathway.

reaction | equation | compartment | EC | gene rule | PMID
ATP:AMP phosphotransferase | ATP + AMP + H+ ⇌ 2 ADP | cytosol_0 | 2.7.4.3 | Solyc05g014980.2.1 or Solyc09g007180.2.1 or Solyc06g065270.2.1 or Solyc03g111200.2.1 | -
ATP:AMP phosphotransferase | ATP + AMP + H+ ⇌ 2 ADP | stroma_0 | 2.7.4.3 | Solyc05g014980.2.1 or Solyc09g007180.2.1 or Solyc06g065270.2.1 or Solyc03g111200.2.1 | -
ATP:AMP phosphotransferase | ATP + AMP + H+ ⇌ 2 ADP | mitochondria_0 | 2.7.4.3 | Solyc05g014980.2.1 or Solyc09g007180.2.1 or Solyc06g065270.2.1 or Solyc03g111200.2.1 | -
ATP:AMP phosphotransferase | ATP + AMP + H+ ⇌ 2 ADP | nucleus_0 | 2.7.4.3 | Solyc05g014980.2.1 or Solyc09g007180.2.1 or Solyc06g065270.2.1 or Solyc03g111200.2.1 | -
Urea amidohydrolase | H2O + 2 H+ + Urea → CO2 + 2 NH3 | cytosol_0 | 3.5.1.5 | Solyc05g014970.2.1 | -
ATP:adenosine 5'-phosphotransferase | ATP + Adenosine → ADP + AMP + H+ | cytosol_0 | 2.7.1.20, 2.7.1.74 | Solyc09g007940.2.1 or Solyc10g086190.1.1 | -
ATP GDP phosphotransferase | ATP + GDP ⇌ ADP + GTP | cytosol_0 | 2.7.4.6 | Solyc08g082430.2.1 or Solyc06g071960.2.1 or Solyc03g110960.2.1 or Solyc08g008340.2.1 or Solyc01g089970.2.1 | -
ATP GDP phosphotransferase d0 | ATP + GDP ⇌ ADP + GTP | stroma_0 | 2.7.4.6 | Solyc08g082430.2.1 or Solyc06g071960.2.1 or Solyc03g110960.2.1 or Solyc08g008340.2.1 or Solyc01g089970.2.1 | -
ATP GDP phosphotransferase m0 | ATP + GDP ⇌ ADP + GTP | mitochondria_0 | 2.7.4.6 | Solyc08g082430.2.1 or Solyc06g071960.2.1 or Solyc03g110960.2.1 or Solyc08g008340.2.1 or Solyc01g089970.2.1 | -
ATP GDP phosphotransferase n0 | ATP + GDP ⇌ ADP + GTP | nucleus_0 | 2.7.4.6 | Solyc08g082430.2.1 or Solyc06g071960.2.1 or Solyc03g110960.2.1 or Solyc08g008340.2.1 or Solyc01g089970.2.1 | -
ATP GDP phosphotransferase x0 | ATP + GDP ⇌ ADP + GTP | peroxisome_0 | 2.7.4.6 | Solyc08g082430.2.1 or Solyc06g071960.2.1 or Solyc03g110960.2.1 or Solyc08g008340.2.1 or Solyc01g089970.2.1 | -
5 phosphoribosylamine diphosphate phospho alpha D ribosyltransferase glutamate amidating d0 | H2O + L-Glutamine + PRPP → PPi + L-Glutamate + H+ + 5-Phosphoribosylamine | stroma_0 | 2.4.2.14 | Solyc01g110520.2.1 or Solyc01g088360.2.1 | -
5-Phospho-D-ribosylamine:glycine ligase (ADP-forming) | ATP + Glycine + 5-Phosphoribosylamine → ADP + Phosphate + H+ + GAR | stroma_0 | 6.3.4.13 | Solyc01g103440.2.1 | -
10 Formyltetrahydrofolate 5 phosphoribosylglycinamide formyltransferase d0 | 10-Formyltetrahydrofolate + GAR → H+ + Tetrahydrofolate + N-Formyl-GAR | stroma_0 | 2.1.2.2 | unknown gene | -
5 Phosphoribosylformylglycinamide L glutamine amido ligase ADP forming d0 | H2O + ATP + L-Glutamine + N-Formyl-GAR → ADP + Phosphate + L-Glutamate + H+ + 5'-Phosphoribosylformylglycinamidine | stroma_0 | 6.3.5.3 | (Solyc02g076720.2.1 or Solyc01g107270.2.1) or (Solyc02g076720.2.1 or Solyc01g107270.2.1) | -
2 Formamido N1 5 phosphoribosylacetamidine cyclo ligase ADP forming d0 | ATP + 5'-Phosphoribosylformylglycinamidine → ADP + Phosphate + H+ + AIR | stroma_0 | 6.3.3.1 | Solyc04g058090.2.1 | -
1-(5-Phospho-D-ribosyl)-5-amino-4-imidazolecarboxylate carboxy-lyase | H+ + 5'-Phosphoribosyl-4-carboxy-5-aminoimidazole ⇌ CO2 + AIR | stroma_0 | 4.1.1.21 | Solyc11g006340.1.1 or Solyc11g006340.1.1 | -
IMP 1,2-hydrolase (decyclizing) | H2O + IMP ⇌ FAICAR | stroma_0 | 2.1.2.3, 3.5.4.10 | Solyc08g075160.2.1 | -
IMP:NAD+ oxidoreductase | H2O + NAD + IMP ⇌ NADH + H+ + XMP | cytosol_0 | 1.1.1.205 | Solyc10g079500.1.1 | -
Xanthosine-5'-phosphate:L-glutamine amido-ligase (AMP-forming) | H2O + ATP + L-Glutamine + XMP → PPi + AMP + L-Glutamate + 3 H+ + GMP | cytosol_0 | 6.3.5.2 | Solyc08g081150.2.1 | -
ATP GMP phosphotransferase | ATP + H+ + GMP ⇌ ADP + GDP | cytosol_0 | 2.7.4.8 | Solyc03g063600.2.1 | -
IMP:L-aspartate ligase (GDP-forming) | GTP + L-Aspartate + IMP → Phosphate + GDP + 2 H+ + Adenylosuccinate | stroma_0 | 6.3.4.4 | Solyc02g085520.2.1 or Solyc10g080320.1.1 | -
N6 1 2 dicarboxyethylAMP AMP lyase fumarate forming d0 | Adenylosuccinate ⇌ AMP + Fumarate | stroma_0 | 4.3.2.2 | Solyc07g006530.2.1 | -
1 5 Phosphoribosyl 5 amino 4 N succinocarboxamide imidazole AMP lyase d0 | SAICAR ⇌ H+ + Fumarate + AICAR | stroma_0 | 4.3.2.2 | Solyc07g006530.2.1 | -
10 Formyltetrahydrofolate 5 phosphoribosyl 5 amino 4 imidazolecarboxamide formyltransferase d0 | 10-Formyltetrahydrofolate + AICAR → Tetrahydrofolate + FAICAR | stroma_0 | 2.1.2.3 | Solyc08g075160.2.1 | -
ATP dADP phosphotransferase | ATP + dADP ⇌ ADP + dATP | cytosol_0 | 2.7.4.6 | Solyc08g082430.2.1 or Solyc06g071960.2.1 or Solyc03g110960.2.1 or Solyc08g008340.2.1 or Solyc01g089970.2.1 | -
ATP dADP phosphotransferase d0 | ATP + dADP ⇌ ADP + dATP | stroma_0 | 2.7.4.6 | Solyc08g082430.2.1 or Solyc06g071960.2.1 or Solyc03g110960.2.1 or Solyc08g008340.2.1 or Solyc01g089970.2.1 | -
ATP dADP phosphotransferase m0 | ATP + dADP ⇌ ADP + dATP | mitochondria_0 | 2.7.4.6 | Solyc08g082430.2.1 or Solyc06g071960.2.1 or Solyc03g110960.2.1 or Solyc08g008340.2.1 or Solyc01g089970.2.1 | -
ATP dADP phosphotransferase n0 | ATP + dADP ⇌ ADP + dATP | nucleus_0 | 2.7.4.6 | Solyc08g082430.2.1 or Solyc06g071960.2.1 or Solyc03g110960.2.1 or Solyc08g008340.2.1 or Solyc01g089970.2.1 | -
ATP dADP phosphotransferase x0 | ATP + dADP ⇌ ADP + dATP | peroxisome_0 | 2.7.4.6 | Solyc08g082430.2.1 or Solyc06g071960.2.1 or Solyc03g110960.2.1 or Solyc08g008340.2.1 or Solyc01g089970.2.1 | -
ATP dGDP phosphotransferase | ATP + dGDP ⇌ ADP + dGTP | cytosol_0 | 2.7.4.6 | Solyc08g082430.2.1 or Solyc06g071960.2.1 or Solyc03g110960.2.1 or Solyc08g008340.2.1 or Solyc01g089970.2.1 | -
ATP dGDP phosphotransferase d0 | ATP + dGDP ⇌ ADP + dGTP | stroma_0 | 2.7.4.6 | Solyc08g082430.2.1 or Solyc06g071960.2.1 or Solyc03g110960.2.1 or Solyc08g008340.2.1 or Solyc01g089970.2.1 | -
ATP dGDP phosphotransferase m0 | ATP + dGDP ⇌ ADP + dGTP | mitochondria_0 | 2.7.4.6 | Solyc08g082430.2.1 or Solyc06g071960.2.1 or Solyc03g110960.2.1 or Solyc08g008340.2.1 or Solyc01g089970.2.1 | -
ATP dGDP phosphotransferase n0 | ATP + dGDP ⇌ ADP + dGTP | nucleus_0 | 2.7.4.6 | Solyc08g082430.2.1 or Solyc06g071960.2.1 or Solyc03g110960.2.1 or Solyc08g008340.2.1 or Solyc01g089970.2.1 | -
ATP dGDP phosphotransferase x0 | ATP + dGDP ⇌ ADP + dGTP | peroxisome_0 | 2.7.4.6 | Solyc08g082430.2.1 or Solyc06g071960.2.1 or Solyc03g110960.2.1 or Solyc08g008340.2.1 or Solyc01g089970.2.1 | -
5 Phosphoribosylformylglycinamide L glutamine amido ligase ADP forming m0 | H2O + ATP + L-Glutamine + N-Formyl-GAR → ADP + Phosphate + L-Glutamate + H+ + 5'-Phosphoribosylformylglycinamidine | mitochondria_0 | 6.3.5.3 | (Solyc02g076720.2.1 or Solyc01g107270.2.1) or (Solyc02g076720.2.1 or Solyc01g107270.2.1) | -
1 5 Phosphoribosyl 5 amino 4 carboxyimidazole L aspartate ligase ADP forming d0 | ATP + L-Aspartate + 5'-Phosphoribosyl-4-carboxy-5-aminoimidazole → ADP + Phosphate + H+ + SAICAR | stroma_0 | 6.3.2.6 | Solyc01g081300.2.1 | -
Guanosine ribohydrolase | H2O + Guanosine ⇌ Guanine + beta-D-Ribofuranose | cytosol_0 | 3.2.2.1 | unknown gene | -
GMP diphosphate 5 phospho alpha D ribosyltransferase | PRPP + Guanine → PPi + H+ + GMP | cytosol_0 | 2.4.2.22, 2.4.2.7, 2.4.2.8 | Solyc00g009060.2.1 | -
N ribosyladenine ribohydrolase | H2O + Adenosine ⇌ Adenine + beta-D-Ribofuranose | cytosol_0 | 3.2.2.1, 3.2.2.7 | Solyc09g009690.2.1 or Solyc01g080570.2.1 | -
AMP diphosphate phospho D ribosyltransferase | PRPP + Adenine → PPi + AMP + H+ | cytosol_0 | 2.4.2.7, 2.4.2.8 | unknown gene | -
sulfate adenylyltransferase | ATP + Sulfate → PPi + APS | cytosol_0 | 2.7.7.4 | Solyc09g082860.2.1 or Solyc03g005260.2.1 or Solyc03g005250.2.1 | -
ATP:adenylylsulfate 3'-phosphotransferase | ATP + APS → ADP + 3-phosphoadenylylsulfate + H+ | cytosol_0 | 2.7.1.25 | unknown gene | -
sulfate adenylyltransferase d0 | ATP + Sulfate → PPi + APS | stroma_0 | 2.7.7.4 | Solyc09g082860.2.1 or Solyc03g005260.2.1 or Solyc03g005250.2.1 | -
ATP:adenylylsulfate 3'-phosphotransferase | ATP + APS → ADP + 3-phosphoadenylylsulfate + H+ | stroma_0 | 2.7.1.25 | unknown gene | -
sulfate adenylyltransferase n0 | ATP + Sulfate → PPi + APS | nucleus_0 | 2.7.7.4 | Solyc09g082860.2.1 or Solyc03g005260.2.1 or Solyc03g005250.2.1 | -

Genes: Solyc05g014980.2.1, Solyc09g007180.2.1, Solyc06g065270.2.1, Solyc03g111200.2.1, Solyc05g014970.2.1, Solyc09g007940.2.1, Solyc10g086190.1.1, Solyc08g082430.2.1, Solyc06g071960.2.1, Solyc03g110960.2.1, Solyc08g008340.2.1, Solyc01g089970.2.1, Solyc03g063600.2.1, Solyc01g110520.2.1, Solyc01g088360.2.1, Solyc07g006530.2.1, Solyc08g075160.2.1, Solyc10g079500.1.1, Solyc02g085520.2.1, Solyc10g080320.1.1, Solyc00g009060.2.1, Solyc08g081150.2.1, Solyc01g103440.2.1, Solyc04g058090.2.1, Solyc11g006340.1.1, Solyc02g076720.2.1, Solyc01g107270.2.1, Solyc01g081300.2.1, Solyc09g082860.2.1, Solyc03g005260.2.1, Solyc03g005250.2.1, Solyc09g009690.2.1, Solyc01g080570.2.1

Subsystem: Purine metabolism